Fatty acid biosynthesis in Acetobacter orientalis

Class: Lipid metabolism. Proteins placed by automatic annotation (unreviewed entries).

Member: enoyl-[acyl-carrier-protein] reductase (NADH) (EC 1.3.1.9). Genes: Abor_024_144 (A0A252B747)
  a 2,3-saturated acyl-[ACP] + NAD(+) = a (2E)-enoyl-[ACP] + NADH + H(+) [RHEA:10240]
Member: beta-ketoacyl-[acyl-carrier-protein] synthase III (EC 2.3.1.180). Genes: fabH (Abor_006_116, A0A252BDS7)
  malonyl-[ACP] + acetyl-CoA + H(+) = 3-oxobutanoyl-[ACP] + CO2 + CoA [RHEA:12080]
Member: 3-oxoacyl-[acyl-carrier-protein] reductase (EC 1.1.1.100). Genes: Abor_024_171 (A0A2Z5ZDY1)
  a (3R)-hydroxyacyl-[ACP] + NADP(+) = a 3-oxoacyl-[ACP] + NADPH + H(+) [RHEA:17397]
Member: beta-ketoacyl-[acyl-carrier-protein] synthase I (EC 2.3.1.41); beta-ketoacyl-[acyl-carrier-protein] synthase II (EC 2.3.1.179). Genes: Abor_024_168 (A0A0D6NKX6)
  a fatty acyl-[ACP] + malonyl-[ACP] + H(+) = a 3-oxoacyl-[ACP] + holo-[ACP] + CO2 [RHEA:22836]
  (9Z)-hexadecenoyl-[ACP] + malonyl-[ACP] + H(+) = 3-oxo-(11Z)-octadecenoyl-[ACP] + holo-[ACP] + CO2 [RHEA:55040]
Other members. Genes: acpP (Abor_024_169, A0A252A503), Abor_007_092 (A0A252BAI8)
